Organism: Sphingomonas jeddahensis. Proteins placed by automatic annotation (unreviewed entries).

Other members. Genes: SPHI_11520 (A0A1V2EWV2)

Pathway: UDP-alpha-D-xylose biosynthesis (nucleotide-sugar biosynthesis) in Sphingomonas jeddahensis.
